Organism: Mus musculus (translated from human by orthology)
Evidence: text mining, prediction, high-throughput screens or automatic expansion of pathway diagrams; not curated as such by hand

Text-mined or predicted regulation:
1. Mef2a (Myocyte-specific enhancer factor 2A) induces transcription of [this gene product] [ExTRI; PMID 17415416]
2. Transcription factors without a cited paper, each regulates transcription of [this gene product]: Ctcf, Fos, Foxa1, Gata2, Gata3, Stat1, Tal1, Tfap2c [PAZAR, DoRothEA confidence D]; Ncoa3 [ReMap, DoRothEA confidence D]

Target: Abra
Identifier: Q8BUZ1
Protein name: Actin-binding Rho-activating protein